Organism: Glycine soja

Inferred computationally, by protein orthology, from the curated rice pathway; names of forms and residue numbers follow that pathway's proteins.

Steps in order:

Step 1. L-serine->ethanolamine+CO2
L-Ser → ETA + CO2
Location: cytosol
Catalyst: Homologues of Serine decarboxylase, carboxy-lyase activity (EC 4.1.1)
Where:
  L-Ser = L-serine zwitterion
  ETA = ethanolaminium(1+)
  Homologues of Serine decarboxylase = any of LOC114388152, LOC114422865, LOC114422213, LOC114369559, LOC114370029
Followed by: step 2

Step 2. ethanolamine+ATP->phosphoryl-ethanolamine+ADP
ETA + ATP → PETA + ADP
Location: cytosol
Catalyst: Homologues of Ethanolamine kinase, ethanolamine kinase activity (EC 2.7.1.82)
Where:
  PETA = O-phosphoethanolamine
  Homologues of Ethanolamine kinase = any of LOC114417346, LOC114409467, LOC114383976, LOC114371230, LOC114403734, LOC114374684
Followed by: step 3

Step 3. phosphoryl-ethanolamine+SAM->N-methylethanolamine phosphate+SAH
PETA + AdoMet → N-methylethanolamine phosphate + AdoHcy
Location: cytosol
Where:
  AdoMet = S-adenosyl-L-methionine zwitterion
  AdoHcy = S-adenosyl-L-homocysteine zwitterion
Followed by: step 4

Step 4. N-methylethanolamine phosphate+SAM->N-dimethylethanolamine phosphate+SAH
N-methylethanolamine phosphate + AdoMet → N,N-dimethylethanolamine phosphate + AdoHcy
Location: cytosol
Catalyst: Homologues of Phosphoethanolamine N-methyltransferase, phosphoethanolamine N-methyltransferase activity (EC 2.1.1.103)
Where:
  Homologues of Phosphoethanolamine N-methyltransferase = any of LOC114368773, LOC114418788, LOC114413737
Followed by: step 5

Step 5. N-dimethylethanolamine phosphate+SAM->phosphoryl-choline+SAH
N,N-dimethylethanolamine phosphate + AdoMet → ChoP + AdoHcy
Location: cytosol
Where:
  ChoP = phosphocholine

Participating genes (14): LOC114368773, LOC114369559, LOC114370029, LOC114371230, LOC114374684, LOC114383976, LOC114388152, LOC114403734, LOC114409467, LOC114413737, LOC114417346, LOC114418788, LOC114422213, LOC114422865

These steps make up the pathway: Choline biosynthesis I
Plant Reactome R-GSO-1119556; GO: choline biosynthetic process (GO:0042425)

Part of: Fatty acid and lipid metabolism